Organism: Canis lupus familiaris
Source: Rat Genome Database Pathway Ontology annotations
Evidence codes: ISO sequence orthology

Genes annotated directly (12):
- SERPINB2 (serpin family B member 2): ISO PMID:26149056
- SERPINF2 (serpin family F member 2): ISO PMID:26149056
- CPB2 (carboxypeptidase B2): ISO PMID:26149056
- FGG (fibrinogen gamma chain): ISO PMID:26149056
- FGA (fibrinogen alpha chain): ISO PMID:26149056
- FGB (fibrinogen beta chain): ISO PMID:26149056
- PLAT (plasminogen activator, tissue type): ISO PMID:26149056
- PLG (plasminogen): ISO PMID:26149056
- SERPINA5 (serpin family A member 5): ISO PMID:26149056
- PLAU (plasminogen activator, urokinase): ISO PMID:26149056
- SERPINE2 (serpin family E member 2): ISO PMID:26149056
- SERPINE1 (serpin family E member 1): ISO PMID:26149056

Pathway: fibrinolysis pathway
The steps leading to the activation of plasminogen and the subsequent breaking down of a fibrin clot - the product of the coagulation cascade.
Identifier: PW:0000481
Parent terms: part of cardiovascular system homeostasis pathway
